CMP-3-deoxy-D-manno-octulosonate biosynthesis in Pseudodesulfovibrio hydrargyri

Class: Nucleotide-sugar biosynthesis. Proteins placed by automatic annotation (unreviewed entries).

Sub-pathway: CMP-3-deoxy-D-manno-octulosonate from 3-deoxy-D-manno-octulosonate and CTP
Step 1 of 1: 3-deoxy-manno-octulosonate cytidylyltransferase (EC 2.7.7.38). Genes: kpsU_2 (BerOc1_03149, A0A1J5MZE8)
  3-deoxy-alpha-D-manno-oct-2-ulosonate + CTP = CMP-3-deoxy-beta-D-manno-octulosonate + diphosphate [RHEA:23448]
